RLP15
Organism: Arabidopsis thaliana
Protein name: Receptor-like protein 15

Ligands in cell-cell communication lists:
EXPA16 (Expansin-A16): listed by PlantPhoneDB; from STRING